L-arginine biosynthesis in Caballeronia glebae

Class: Amino-acid biosynthesis. Proteins placed by automatic annotation (unreviewed entries).

Sub-pathway: N(2)-acetyl-L-ornithine from L-glutamate
Step 1 of 4: amino-acid N-acetyltransferase (EC 2.3.1.1). Genes: argA (AWB82_05683, A0A158CQ81)
  L-glutamate + acetyl-CoA = N-acetyl-L-glutamate + CoA + H(+) [RHEA:24292]
Step 1 of 4: amino-acid N-acetyltransferase (EC 2.3.1.1); glutamate N-acetyltransferase (EC 2.3.1.35). Genes: argJ (AWB82_06317, A0A158D5M4)
  L-glutamate + acetyl-CoA = N-acetyl-L-glutamate + CoA + H(+) [RHEA:24292]
  N(2)-acetyl-L-ornithine + L-glutamate = N-acetyl-L-glutamate + L-ornithine [RHEA:15349]
Step 2 of 4: acetylglutamate kinase (EC 2.7.2.8). Genes: argB (AWB82_01077, A0A157ZQ87)
  N-acetyl-L-glutamate + ATP = N-acetyl-L-glutamyl 5-phosphate + ADP [RHEA:14629]
Step 3 of 4: N-acetyl-gamma-glutamyl-phosphate reductase (EC 1.2.1.38). Genes: argC (AWB82_06365, A0A158D6Y6)
  N-acetyl-L-glutamate 5-semialdehyde + phosphate + NADP(+) = N-acetyl-L-glutamyl 5-phosphate + NADPH + H(+) [RHEA:21588]
Step 4 of 4: acetylornithine transaminase (EC 2.6.1.11). Genes: argD (AWB82_03675, A0A158B7X7), argD (AWB82_04004, A0A158BFB5)
  N(2)-acetyl-L-ornithine + 2-oxoglutarate = N-acetyl-L-glutamate 5-semialdehyde + L-glutamate [RHEA:18049]

Sub-pathway: carbamoyl phosphate from bicarbonate
Step 1 of 1: carbamoyl-phosphate synthase (glutamine-hydrolyzing) (EC 6.3.5.5). Genes: carA (AWB82_01243, A0A157ZTU5)
  hydrogencarbonate + L-glutamine + 2 ATP + H2O = carbamoyl phosphate + L-glutamate + 2 ADP + phosphate + 2 H(+) [RHEA:18633]
  L-glutamine + H2O = L-glutamate + NH4(+) [RHEA:15889]
Step 1 of 1: carbamoyl-phosphate synthase (glutamine-hydrolyzing) (EC 6.3.5.5); carbamoyl-phosphate synthase (ammonia) (EC 6.3.4.16). Genes: carB (AWB82_01244, A0A157ZVJ3)
  hydrogencarbonate + L-glutamine + 2 ATP + H2O = carbamoyl phosphate + L-glutamate + 2 ADP + phosphate + 2 H(+) [RHEA:18633]
  hydrogencarbonate + NH4(+) + 2 ATP = carbamoyl phosphate + 2 ADP + phosphate + 2 H(+) [RHEA:18029]

Sub-pathway: L-arginine from L-ornithine and carbamoyl phosphate
Step 1 of 3: ornithine carbamoyltransferase (EC 2.1.3.3). Genes: AWB82_02278 (A0A158AGD2)
  carbamoyl phosphate + L-ornithine = L-citrulline + phosphate + H(+) [RHEA:19513]
Step 2 of 3: argininosuccinate synthase (EC 6.3.4.5). Genes: argG (AWB82_02279, A0A158AFX6)
  L-citrulline + L-aspartate + ATP = 2-(N(omega)-L-arginino)succinate + AMP + diphosphate + H(+) [RHEA:10932]
Step 3 of 3: argininosuccinate lyase (EC 4.3.2.1). Genes: argH (AWB82_05256, A0A158CCM7), argH (AWB82_05324, A0A158CEZ0)
  2-(N(omega)-L-arginino)succinate = fumarate + L-arginine [RHEA:24020]
